Histidine metabolism in Dorea longicatena ERR1022383
Subsystem of AGORA2 Dorea longicatena ERR1022383, a genome-scale metabolic model of Dorea longicatena ERR1022383, version 2.01. It holds 15 reactions and 58 genes.

1. ATP phosphoribosyltransferase (ATPPRT), EC 2.4.2.17
   ATP + 5-Phospho-alpha-D-ribose 1-diphosphate -> Diphosphate + 1-(5-Phosphoribosyl)-ATP  (cytosol)
   Genes: (ERR1022383.contigs.RAST.CDS.14906 or ERR1022383.contigs.RAST.CDS.9935 or ERR1022383.contigs.RAST.CDS.13869 or ERR1022383.contigs.RAST.CDS.15585 or ERR1022383.contigs.RAST.CDS.7944) or (unknown gene and (ERR1022383.contigs.RAST.CDS.13868 or ERR1022383.contigs.RAST.CDS.14905 or ERR1022383.contigs.RAST.CDS.7945 or ERR1022383.contigs.RAST.CDS.8955))

2. phosphoribosyl-ATP pyrophosphatase (PRATPP), EC 3.6.1.31
   H2O + 1-(5-Phosphoribosyl)-ATP -> H+ + Diphosphate + 1-(5-Phosphoribosyl)-AMP  (cytosol)
   Genes: (ERR1022383.contigs.RAST.CDS.9932 or ERR1022383.contigs.RAST.CDS.2962 or ERR1022383.contigs.RAST.CDS.7941 or ERR1022383.contigs.RAST.CDS.13872 or ERR1022383.contigs.RAST.CDS.14909) and (ERR1022383.contigs.RAST.CDS.14909 or ERR1022383.contigs.RAST.CDS.13872 or ERR1022383.contigs.RAST.CDS.2962 or ERR1022383.contigs.RAST.CDS.9932 or ERR1022383.contigs.RAST.CDS.7941)

3. phosphoribosyl-AMP cyclohydrolase (PRAMPC), EC 3.5.4.19
   H2O + 1-(5-Phosphoribosyl)-AMP -> 1-(5-Phosphoribosyl)-5-[(5-phosphoribosylamino)methylideneamino]imidazole-4-carboxamide  (cytosol)
   Genes: (ERR1022383.contigs.RAST.CDS.7941 or ERR1022383.contigs.RAST.CDS.2962 or ERR1022383.contigs.RAST.CDS.9932 or ERR1022383.contigs.RAST.CDS.14909 or ERR1022383.contigs.RAST.CDS.13872) and (ERR1022383.contigs.RAST.CDS.7941 or ERR1022383.contigs.RAST.CDS.2962 or ERR1022383.contigs.RAST.CDS.9932 or ERR1022383.contigs.RAST.CDS.13872 or ERR1022383.contigs.RAST.CDS.14909)

4. 1-(5-phosphoribosyl)-5-[(5-phosphoribosylamino)methylideneamino)imidazole-4-carboxamide isomerase (PRMICI), EC 5.3.1.16
   1-(5-Phosphoribosyl)-5-[(5-phosphoribosylamino)methylideneamino]imidazole-4-carboxamide <-> 5-[(5-phospho-1-deoxyribulos-1-ylamino)methylideneamino]-1-(5-phosphoribosyl)imidazole-4-carboxamide  (cytosol)
   Genes: ERR1022383.contigs.RAST.CDS.14909 or ERR1022383.contigs.RAST.CDS.13872 or ERR1022383.contigs.RAST.CDS.1136 or ERR1022383.contigs.RAST.CDS.1892 or ERR1022383.contigs.RAST.CDS.13254 or ERR1022383.contigs.RAST.CDS.7941 or ERR1022383.contigs.RAST.CDS.2964 or ERR1022383.contigs.RAST.CDS.12311 or ERR1022383.contigs.RAST.CDS.9932

5. Imidazole-glycerol-3-phosphate synthase (IG3PS), EC 2.4.2.-
   L-glutamine + 5-[(5-phospho-1-deoxyribulos-1-ylamino)methylideneamino]-1-(5-phosphoribosyl)imidazole-4-carboxamide -> 5-Amino-1-(5-Phospho-D-ribosyl)imidazole-4-carboxamide + D-erythro-1-(Imidazol-4-yl)glycerol 3-phosphate + L-glutamate + H+  (cytosol)
   Genes: (ERR1022383.contigs.RAST.CDS.14509 or ERR1022383.contigs.RAST.CDS.2965 or ERR1022383.contigs.RAST.CDS.1555 or ERR1022383.contigs.RAST.CDS.8318 or ERR1022383.contigs.RAST.CDS.15362) and (ERR1022383.contigs.RAST.CDS.8319 or ERR1022383.contigs.RAST.CDS.2963 or ERR1022383.contigs.RAST.CDS.15361 or ERR1022383.contigs.RAST.CDS.1556 or ERR1022383.contigs.RAST.CDS.14508)

6. imidazoleglycerol-phosphate dehydratase (IGPDH), EC 4.2.1.19
   D-erythro-1-(Imidazol-4-yl)glycerol 3-phosphate -> H2O + 3-(Imidazol-4-yl)-2-oxopropyl phosphate  (cytosol)
   Genes: ERR1022383.contigs.RAST.CDS.7942 or ERR1022383.contigs.RAST.CDS.13871 or ERR1022383.contigs.RAST.CDS.14908 or ERR1022383.contigs.RAST.CDS.9933 or ERR1022383.contigs.RAST.CDS.15582

7. Histidinol-phosphate aminotransferase (EC 2.6.1.9) (HSTPTr)
   2-Oxoglutarate + L-Histidinol phosphate <-> L-glutamate + 3-(Imidazol-4-yl)-2-oxopropyl phosphate  (cytosol)
   Genes: ERR1022383.contigs.RAST.CDS.12643 and (ERR1022383.contigs.RAST.CDS.15583 or ERR1022383.contigs.RAST.CDS.12193 or ERR1022383.contigs.RAST.CDS.2686 or ERR1022383.contigs.RAST.CDS.944 or ERR1022383.contigs.RAST.CDS.2522 or ERR1022383.contigs.RAST.CDS.5588)

8. histidinol-phosphatase (HISTP), EC 3.1.3.15
   H2O + L-Histidinol phosphate -> L-Histidinol + phosphate  (cytosol)
   Genes: ERR1022383.contigs.RAST.CDS.8992 or ERR1022383.contigs.RAST.CDS.15582 or ERR1022383.contigs.RAST.CDS.11543 or ERR1022383.contigs.RAST.CDS.7855 or ERR1022383.contigs.RAST.CDS.14828

9. L-histidinol:NAD+ oxidoreductase (HISTDOX)
   L-Histidinol + NAD+ <-> H+ + L-Histidinal + NADH  (cytosol)
   Genes: ERR1022383.contigs.RAST.CDS.7943 or ERR1022383.contigs.RAST.CDS.9934 or ERR1022383.contigs.RAST.CDS.13870 or ERR1022383.contigs.RAST.CDS.14907 or ERR1022383.contigs.RAST.CDS.15584

10. L-histidinal:NAD+ oxidoreductase (HISTLOX)
   H2O + L-Histidinal + NAD+ -> 2 H+ + L-histidine + NADH  (cytosol)
   Genes: ERR1022383.contigs.RAST.CDS.15584 or ERR1022383.contigs.RAST.CDS.14907 or ERR1022383.contigs.RAST.CDS.13870 or ERR1022383.contigs.RAST.CDS.7943 or ERR1022383.contigs.RAST.CDS.9934

11. Histidase (HISD), EC 4.3.1.3
   L-histidine -> Ammonium + Urocanate  (cytosol)
   Genes: ERR1022383.contigs.RAST.CDS.2226

12. Urocanase (URCN), EC 4.2.1.49
   H2O + Urocanate -> 4-Imidazolone-5-propanoate  (cytosol)
   Genes: ERR1022383.contigs.RAST.CDS.2222

13. Imidazolonepropionase (IZPN), EC 3.5.2.7
   4-Imidazolone-5-propanoate + H2O -> N-Formimidoyl-L-glutamate + H+  (cytosol)
   Genes: ERR1022383.contigs.RAST.CDS.2224

14. Imidazole Acetaldeyde Dehydrogenase (IMACTD), EC 1.2.1.3
   H2O + imidazole-4-acetaldehyde + NAD+ -> 2 H+ + imidazol-4-ylacetate + NADH  (cytosol)
   Genes: ERR1022383.contigs.RAST.CDS.11018 or ERR1022383.contigs.RAST.CDS.2017 or ERR1022383.contigs.RAST.CDS.11067 or ERR1022383.contigs.RAST.CDS.4053

15. iad[c] amidohydrolase (INHINDH), EC 3.5.1.4
   H2O + Indole-3-acetamide -> indole-3-acetate + Ammonium  (cytosol)
   Genes: ERR1022383.contigs.RAST.CDS.8829